# Cell cycle organisation > germline development > male germ cell division > transcription factor (DUO1)

Organism: Citrus clementina
Source: MapMan bin assignment (PLAZA 5.0)

Genes assigned to this bin (1):
- LOC18048659 (transcription factor DUO1)

Identifier: 13.7.1.1
Parent bin: Cell cycle organisation > germline development > male germ cell division
